Minicystis-rosea (paromita98/RECONSTRUCTION-OF-GENOME-SCALE-METABOLIC-MODEL): indole-3-acetate biosynthesis II
Organism: Minicystis rosea
10 reactions and 3 genes.

reaction | equation | compartment | EC | gene rule | PMID
Acetamide amidohydrolase | H2O + Acetamide → NH3 + Acetate | cytosol | 3.5.1.4 | - | -
L-Tryptophan:2-oxoglutarate aminotransferase | 2-Oxoglutarate + L-Tryptophan ⇌ L-Glutamate + Indolepyruvate | cytosol | 2.6.1.1, 2.6.1.57, 2.6.1.27 | NZ_CP016211_1_1309306_1310451 | -
5-Hydroxy-L-tryptophan:2-oxoglutarate aminotransferase | 2-Oxoglutarate + 5-Hydroxy-L-tryptophan ⇌ L-Glutamate + 5-Hydroxyindolepyruvate | cytosol | 2.6.1.1, 2.6.1.57, 2.6.1.27 | NZ_CP016211_1_1309306_1310451 | -
L-Tryptophan decarboxy-lyase | H+ + L-Tryptophan → CO2 + Tryptamine | cytosol | 4.1.1.28, 4.1.1.105 | NZ_CP016211_1_11373422_11374807 or NZ_CP016211_1_15368394_15369776 | -
2-phenylacetamide amidohydrolase | H+ + H2O + 2-Phenylacetamide → NH3 + PACT | cytosol | 3.5.1.4 | - | -
Indole-3-acetamide amidohydrolase | H2O + Indole-3-acetamide → NH3 + Indoleacetate | cytosol | 3.5.1.4 | - | -
4-Guanidinobutanamide amidohydrolase | H2O + 4-Guanidinobutanamide → NH3 + 4-Guanidinobutanoate | cytosol | 3.5.1.4 | - | -
AMID5 | H2O + Acrylamide → NH3 + Acrylate | cytosol | 3.5.1.4 | - | -
Acylamide aminohydrolase | H2O + Benzamide → NH3 + Benzoate | cytosol | 3.5.1.4 | - | -
Monocarboxylic acid amide amidohydrolase | H2O + Monocarboxylic acid amide → NH3 + Carboxylic acid | cytosol | 3.5.1.4 | - | -